MapMan bin: Solute transport > carrier-mediated transport > VIT family > metal cation transporter (VIT)
Species: Ananas comosus
Database: MapMan bin assignment (PLAZA 5.0)
Identifier: 24.2.12.1
Parent bin: Solute transport > carrier-mediated transport > VIT family

Genes assigned to this bin (2):
- LOC109725606 (vacuolar iron transporter 1.2)
- Aco031822
